Pyridoxine 5'-phosphate biosynthesis in Nocardioides psychrotolerans

Class: Cofactor biosynthesis. Proteins placed by automatic annotation (unreviewed entries).

Sub-pathway: pyridoxine 5'-phosphate from D-erythrose 4-phosphate
Step 3 of 5: phosphoserine transaminase (EC 2.6.1.52). Genes: serC (SAMN05216561_10810, A0A1I3HW84)
  4-(phosphooxy)-L-threonine + 2-oxoglutarate = (R)-3-hydroxy-2-oxo-4-phosphooxybutanoate + L-glutamate [RHEA:16573]
  O-phospho-L-serine + 2-oxoglutarate = 3-phosphooxypyruvate + L-glutamate [RHEA:14329]
